Solute transport > carrier-mediated transport > MFS superfamily > N-acetylglucosamine transporter (NGT)
Sequoiadendron giganteum, MapMan bin assignment (PLAZA 5.0)

Identifier: 24.2.2.11
Parent bin: Solute transport > carrier-mediated transport > MFS superfamily

Genes assigned to this bin (4):
SEGI_06275, SEGI_21716, SEGI_09338, SEGI_05818
